A KEGG organism pathway
Organism: Idiomarina loihiensis GSL 199 (Prokaryotes > Bacteria > other Gammaproteobacteria > Idiomarina)
Derived from the reference map by orthology, which does not show that the pathway is active here.

Reactions:
* Pyruvate => (S)-2-Acetolactate. (S)-2-Acetolactate + CO2 <=> 2 Pyruvate (R00226, EC 2.2.1.6). Catalysed by acetolactate synthase I/II/III large subunit: K734_13005.
* 3-Methyl-2-oxobutanoic acid => L-Valine. L-Valine + 2-Oxoglutarate <=> 3-Methyl-2-oxobutanoic acid + L-Glutamate (R01214, EC 2.6.1.42). Catalysed by branched-chain amino acid aminotransferase: K734_07825.
* 2-Oxobutanoate => (S)-2-Aceto-2-hydroxybutanoate. Pyruvate + 2-Oxobutanoate <=> (S)-2-Aceto-2-hydroxybutanoate + CO2 (R08648, EC 2.2.1.6). Catalysed by acetolactate synthase I/II/III large subunit: K734_13005.
* (S)-3-Methyl-2-oxopentanoic acid => L-Isoleucine. L-Isoleucine + 2-Oxoglutarate <=> (S)-3-Methyl-2-oxopentanoic acid + L-Glutamate (R02199, EC 2.6.1.42). Catalysed by branched-chain amino acid aminotransferase: K734_07825.
* L-Threonine => 2-Oxobutanoate. L-Threonine <=> 2-Oxobutanoate + Ammonia (R00996, EC 4.3.1.19). Catalysed by threonine dehydratase: K734_01110.
* 3-Methyl-2-oxobutanoic acid => L-Valine. L-Valine + H2O + NAD+ <=> 3-Methyl-2-oxobutanoic acid + Ammonia + NADH + H+ (R01434, EC 1.4.1.9). Catalysed by leucine dehydrogenase: K734_06605.
* (S)-3-Methyl-2-oxopentanoic acid => L-Isoleucine. L-Isoleucine + NAD+ + H2O <=> (S)-3-Methyl-2-oxopentanoic acid + Ammonia + NADH + H+ (R02196, EC 1.4.1.9). Catalysed by leucine dehydrogenase: K734_06605.
* L-Leucine <=> 4-Methyl-2-oxopentanoate. L-Leucine + H2O + NAD+ <=> 4-Methyl-2-oxopentanoate + Ammonia + NADH + H+ (R01088, EC 1.4.1.9). Catalysed by leucine dehydrogenase: K734_06605.
* L-Leucine <=> 4-Methyl-2-oxopentanoate. L-Leucine + 2-Oxoglutarate <=> 4-Methyl-2-oxopentanoate + L-Glutamate (R01090, EC 2.6.1.42). Catalysed by branched-chain amino acid aminotransferase: K734_07825.

Compounds on the reference map, across all species:
Pyruvate; Acetyl-CoA; 2-Oxobutanoate; L-Leucine; 3-Methyl-2-oxobutanoic acid; L-Valine; L-Threonine; 4-Methyl-2-oxopentanoate; L-Isoleucine; (S)-3-Methyl-2-oxopentanoic acid; 2-Methylmaleate; alpha-Isopropylmalate; (R)-2-Methylmalate; 2-Isopropylmaleate; 3-Hydroxy-3-methyl-2-oxobutanoic acid; (2S)-2-Isopropyl-3-oxosuccinate; (R)-2,3-Dihydroxy-3-methylbutanoate; (2R,3S)-3-Isopropylmalate; (S)-2-Aceto-2-hydroxybutanoate; (R)-2,3-Dihydroxy-3-methylpentanoate; (S)-2-Acetolactate; D-erythro-3-Methylmalate; (R)-3-Hydroxy-3-methyl-2-oxopentanoate

The pathway described above: Valine, leucine and isoleucine biosynthesis - Idiomarina loihiensis GSL 199
KEGG pathway ili00290
Class: Metabolism > Amino acid metabolism

Related pathways:
* Glycine, serine and threonine metabolism; Valine, leucine and isoleucine degradation; Pyruvate metabolism
